L-lysine biosynthesis via DAP pathway in Paremcibacter congregatus

Class: Amino-acid biosynthesis. Proteins placed by automatic annotation (unreviewed entries).

Sub-pathway: (S)-tetrahydrodipicolinate from L-aspartate
Step 1 of 4: aspartate kinase (EC 2.7.2.4). Genes: CRD36_13900 (A0A2G4YPQ4)
  L-aspartate + ATP = 4-phospho-L-aspartate + ADP [RHEA:23776]
Step 2 of 4: aspartate-semialdehyde dehydrogenase (EC 1.2.1.11). Genes: asd (CRD36_13015, A0A2G4YP88)
  L-aspartate 4-semialdehyde + phosphate + NADP(+) = 4-phospho-L-aspartate + NADPH + H(+) [RHEA:24284]
Step 3 of 4: 4-hydroxy-tetrahydrodipicolinate synthase (EC 4.3.3.7). Genes: dapA (CRD36_15815, A0A2G4YNC7)
  L-aspartate 4-semialdehyde + pyruvate = (2S,4S)-4-hydroxy-2,3,4,5-tetrahydrodipicolinate + H2O + H(+) [RHEA:34171]
Step 4 of 4: 4-hydroxy-tetrahydrodipicolinate reductase (EC 1.17.1.8). Genes: dapB (CRD36_09945, A0A2G4YRX8)
  (S)-2,3,4,5-tetrahydrodipicolinate + NAD(+) + H2O = (2S,4S)-4-hydroxy-2,3,4,5-tetrahydrodipicolinate + NADH + H(+) [RHEA:35323]
  (S)-2,3,4,5-tetrahydrodipicolinate + NADP(+) + H2O = (2S,4S)-4-hydroxy-2,3,4,5-tetrahydrodipicolinate + NADPH + H(+) [RHEA:35331]

Sub-pathway: LL-2,6-diaminopimelate from (S)-tetrahydrodipicolinate (succinylase route)
Step 1 of 3: 2,3,4,5-tetrahydropyridine-2,6-dicarboxylate N-succinyltransferase (EC 2.3.1.117). Genes: dapD (CRD36_01810, A0A2G4YWD0)
  (S)-2,3,4,5-tetrahydrodipicolinate + succinyl-CoA + H2O = (S)-2-succinylamino-6-oxoheptanedioate + CoA [RHEA:17325]
Step 3 of 3: succinyl-diaminopimelate desuccinylase (EC 3.5.1.18). Genes: dapE (CRD36_01815, A0A2G4YYV4)
  N-succinyl-(2S,6S)-2,6-diaminopimelate + H2O = (2S,6S)-2,6-diaminopimelate + succinate [RHEA:22608]

Sub-pathway: DL-2,6-diaminopimelate from LL-2,6-diaminopimelate
Step 1 of 1: diaminopimelate epimerase (EC 5.1.1.7). Genes: dapF (CRD36_11715, A0A2G4YQN6)
  (2S,6S)-2,6-diaminopimelate = meso-2,6-diaminopimelate [RHEA:15393]

Sub-pathway: L-lysine from DL-2,6-diaminopimelate
Step 1 of 1: diaminopimelate decarboxylase (EC 4.1.1.20). Genes: lysA (CRD36_11185, A0A2G4YPW3), lysA (CRD36_10285, A0A2G4YQR9)
  meso-2,6-diaminopimelate + H(+) = L-lysine + CO2 [RHEA:15101]
